A KEGG organism pathway
Organism: Hemiscyllium ocellatum (epaulette shark) (Eukaryotes > Animals > other Vertebrates > Cartilaginous fishes)
Projected from a reference pathway through KEGG orthologs, so not all of it need apply to this organism.

Reactions
  L-Tyrosine => L-Tyrosyl-tRNA(Tyr). ATP + L-Tyrosine + tRNA(Tyr) <=> AMP + Diphosphate + L-Tyrosyl-tRNA(Tyr) (R02918, EC 6.1.1.1). Catalysed by tyrosyl-tRNA synthetase: yars2 (132824748), yars1 (132830018).
  L-Alanine => L-Alanyl-tRNA. ATP + L-Alanine + tRNA(Ala) <=> AMP + Diphosphate + L-Alanyl-tRNA (R03038, EC 6.1.1.7). Catalysed by alanyl-tRNA synthetase: aars1 (132824032), aars2 (132830325).
  L-Arginine => L-Arginyl-tRNA(Arg). ATP + L-Arginine + tRNA(Arg) <=> AMP + Diphosphate + L-Arginyl-tRNA(Arg) (R03646, EC 6.1.1.19). Catalysed by arginyl-tRNA synthetase: rars1 (132823453), rars2 (132831605).
  L-Asparagine => L-Asparaginyl-tRNA(Asn). ATP + L-Asparagine + tRNA(Asn) <=> AMP + Diphosphate + L-Asparaginyl-tRNA(Asn) (R03648, EC 6.1.1.22). Catalysed by asparaginyl-tRNA synthetase: nars2 (132816721), nars1 (132818290).
  L-Asparaginyl-tRNA(Asn) => L-Aspartyl-tRNA(Asn). L-Asparaginyl-tRNA(Asn) + L-Glutamate + Orthophosphate + ADP <=> L-Aspartyl-tRNA(Asn) + L-Glutamine + ATP + H2O (R04212, EC 6.3.5.6). Catalysed by aspartyl-tRNA(Asn)/glutamyl-tRNA(Gln) amidotransferase subunit A: qrsl1 (132836970); aspartyl-tRNA(Asn)/glutamyl-tRNA(Gln) amidotransferase subunit B: gatb (132817188); aspartyl-tRNA(Asn)/glutamyl-tRNA(Gln) amidotransferase subunit C: 132820519, 132827471.
  L-Cysteine => L-Cysteinyl-tRNA(Cys). ATP + L-Cysteine + tRNA(Cys) <=> AMP + Diphosphate + L-Cysteinyl-tRNA(Cys) (R03650, EC 6.1.1.16). Catalysed by cysteinyl-tRNA synthetase: cars2 (132816647), cars1 (132824165).
  L-Glutamine => Glutaminyl-tRNA. ATP + L-Glutamine + tRNA(Gln) <=> AMP + Diphosphate + Glutaminyl-tRNA (R03652, EC 6.1.1.18). Catalysed by glutaminyl-tRNA synthetase: qars1 (132822206).
  Glutaminyl-tRNA => L-Glutamyl-tRNA(Gln). Glutaminyl-tRNA + L-Glutamate + Orthophosphate + ADP <=> L-Glutamyl-tRNA(Gln) + L-Glutamine + ATP + H2O (R03905, EC 6.3.5.7). Catalysed by aspartyl-tRNA(Asn)/glutamyl-tRNA(Gln) amidotransferase subunit A: qrsl1; aspartyl-tRNA(Asn)/glutamyl-tRNA(Gln) amidotransferase subunit B: gatb; aspartyl-tRNA(Asn)/glutamyl-tRNA(Gln) amidotransferase subunit C: 132820519, 132827471.
  Glycine => Glycyl-tRNA(Gly). ATP + Glycine + tRNA(Gly) <=> AMP + Diphosphate + Glycyl-tRNA(Gly) (R03654, EC 6.1.1.14). Catalysed by glycyl-tRNA synthetase: gars1 (132816168).
  L-Histidine => L-Histidyl-tRNA(His). ATP + L-Histidine + tRNA(His) <=> AMP + Diphosphate + L-Histidyl-tRNA(His) (R03655, EC 6.1.1.21). Catalysed by histidyl-tRNA synthetase: hars (132823506).
  L-Isoleucine => L-Isoleucyl-tRNA(Ile). ATP + L-Isoleucine + tRNA(Ile) <=> AMP + Diphosphate + L-Isoleucyl-tRNA(Ile) (R03656, EC 6.1.1.5). Catalysed by isoleucyl-tRNA synthetase: iars2 (132819742), iars1 (132822301).
  L-Leucine => L-Leucyl-tRNA. ATP + L-Leucine + tRNA(Leu) <=> AMP + Diphosphate + L-Leucyl-tRNA (R03657, EC 6.1.1.4). Catalysed by leucyl-tRNA synthetase: lars1b (132823458), lars2 (132832110).
  L-Lysine => L-Lysyl-tRNA. ATP + L-Lysine + tRNA(Lys) <=> AMP + Diphosphate + L-Lysyl-tRNA (R03658, EC 6.1.1.6). Catalysed by lysyl-tRNA synthetase, class II: kars1 (132823907).
  L-Methionine => L-Methionyl-tRNA. ATP + L-Methionine + tRNA(Met) <=> AMP + Diphosphate + L-Methionyl-tRNA (R03659, EC 6.1.1.10). Catalysed by methionyl-tRNA synthetase: mars2 (132820259).
  L-Methionyl-tRNA + 10-Formyltetrahydrofolate <=> Tetrahydrofolate + N-Formylmethionyl-tRNA (R03940, EC 2.1.2.9). Catalysed by methionyl-tRNA formyltransferase: mtfmt (132834286).
  L-Phenylalanine => L-Phenylalanyl-tRNA(Phe). ATP + L-Phenylalanine + tRNA(Phe) <=> AMP + Diphosphate + L-Phenylalanyl-tRNA(Phe) (R03660, EC 6.1.1.20). Catalysed by phenylalanyl-tRNA synthetase alpha chain: fars2 (132832118), farsa (132835814); phenylalanyl-tRNA synthetase beta chain: farsb (132821570).
  L-Proline => L-Prolyl-tRNA(Pro). ATP + L-Proline + tRNA(Pro) <=> AMP + Diphosphate + L-Prolyl-tRNA(Pro) (R03661, EC 6.1.1.15). Catalysed by prolyl-tRNA synthetase: pars2 (132818798); bifunctional glutamyl/prolyl-tRNA synthetase: eprs1 (132819743).
  L-Serine => L-Seryl-tRNA(Ser). ATP + L-Serine + tRNA(Ser) <=> AMP + Diphosphate + L-Seryl-tRNA(Ser) (R03662, EC 6.1.1.11). Catalysed by seryl-tRNA synthetase: sars1 (132828181), sars2 (132836597).
  L-Threonine => L-Threonyl-tRNA(Thr). ATP + L-Threonine + tRNA(Thr) <=> AMP + Diphosphate + L-Threonyl-tRNA(Thr) (R03663, EC 6.1.1.3). Catalysed by threonyl-tRNA synthetase: tars1 (132810128), 132834641.
  L-Tryptophan => L-Tryptophanyl-tRNA(Trp). ATP + L-Tryptophan + tRNA(Trp) <=> AMP + Diphosphate + L-Tryptophanyl-tRNA(Trp) (R03664, EC 6.1.1.2). Catalysed by tryptophanyl-tRNA synthetase: 132818339, wars2 (132820787).
  L-Valine => L-Valyl-tRNA(Val). ATP + L-Valine + tRNA(Val) <=> AMP + Diphosphate + L-Valyl-tRNA(Val) (R03665, EC 6.1.1.9). Catalysed by valyl-tRNA synthetase: vars2 (132832562), vars1 (132832871).
  L-Aspartate => L-Aspartyl-tRNA(Asp). tRNA(Asp) + L-Aspartate + ATP <=> L-Aspartyl-tRNA(Asp) + Diphosphate + AMP (R05577, EC 6.1.1.12). Catalysed by aspartyl-tRNA synthetase: dars2 (132818945); aspartyl-tRNA synthetase: dars1 (132817407).
  L-Glutamate => L-Glutamyl-tRNA(Glu). tRNA(Glu) + L-Glutamate + ATP <=> L-Glutamyl-tRNA(Glu) + Diphosphate + AMP (R05578, EC 6.1.1.17). Catalysed by glutamyl-tRNA synthetase: ears2 (132825452); bifunctional glutamyl/prolyl-tRNA synthetase: eprs1.
  L-Serine => L-Seryl-tRNA(Sec). ATP + L-Serine + tRNA(Sec) <=> AMP + Diphosphate + L-Seryl-tRNA(Sec) (R08218, EC 6.1.1.11). Catalysed by seryl-tRNA synthetase: sars1, sars2.
  L-Seryl-tRNA(Sec) => O-Phosphoseryl-tRNA(Sec). L-Seryl-tRNA(Sec) + ATP <=> O-Phosphoseryl-tRNA(Sec) + ADP (R08223, EC 2.7.1.164). Catalysed by O-phosphoseryl-tRNA(Sec) kinase: 132826147.
  O-Phosphoseryl-tRNA(Sec) => L-Selenocysteinyl-tRNA(Sec). O-Phosphoseryl-tRNA(Sec) + Selenophosphoric acid + H2O <=> L-Selenocysteinyl-tRNA(Sec) + 2 Orthophosphate (R08224, EC 2.9.1.2). Catalysed by O-phospho-L-seryl-tRNASec:L-selenocysteinyl-tRNA synthase: sepsecs (132815847).

Name of this pathway: Aminoacyl-tRNA biosynthesis - Hemiscyllium ocellatum (epaulette shark)
KEGG pathway hoc00970
Class: Genetic Information Processing > Translation
